Menaquinone biosynthesis in Naasia lichenicola

Class: Quinol/quinone metabolism. Proteins placed by automatic annotation (unreviewed entries).

Sub-pathway: menaquinol from 1,4-dihydroxy-2-naphthoate
Step 1 of 2: 1,4-dihydroxy-2-naphthoate polyprenyltransferase (EC 2.5.1.74). Genes: menA (E6C64_10725, A0A4S4FMU7)
  an all-trans-polyprenyl diphosphate + 1,4-dihydroxy-2-naphthoate + H(+) = a 2-demethylmenaquinol + CO2 + diphosphate [RHEA:26478]
Step 2 of 2: demethylmenaquinone methyltransferase (EC 2.1.1.163). Genes: ubiE (E6C64_10700, A0A4S4FLI2)
  a 2-demethylmenaquinol + S-adenosyl-L-methionine = a menaquinol + S-adenosyl-L-homocysteine + H(+) [RHEA:42640]

Not placed at a step:
Member: o-succinylbenzoate synthase (EC 4.2.1.113). Genes: menC (E6C64_10745, A0A4S4FLJ5)
  (1R,6R)-6-hydroxy-2-succinyl-cyclohexa-2,4-diene-1-carboxylate = 2-succinylbenzoate + H2O [RHEA:10196]
Member: 2-succinyl-5-enolpyruvyl-6-hydroxy-3-cyclohexene-1-carboxylic-acid synthase (EC 2.2.1.9). Genes: menD (E6C64_10710, A0A4S4FMK9)
  isochorismate + 2-oxoglutarate + H(+) = 5-enolpyruvoyl-6-hydroxy-2-succinyl-cyclohex-3-ene-1-carboxylate + CO2 [RHEA:25593]
Member: 1,4-dihydroxy-2-naphthoyl-CoA synthase (EC 4.1.3.36). Genes: menB (E6C64_10735, A0A4S4FP52)
  2-succinylbenzoyl-CoA + H(+) = 1,4-dihydroxy-2-naphthoyl-CoA + H2O [RHEA:26562]
Other members. Genes: menC (E6C64_17195, A0A4V6RYY9)
